Organism: Tetradesmus obliquus. Proteins placed by automatic annotation (unreviewed entries).

Sub-pathway: L-leucine from 3-methyl-2-oxobutanoate
Step 3 of 4: 3-isopropylmalate dehydrogenase (EC 1.1.1.85). Genes: BQ4739_LOCUS17069 (A0A383VUT3)
  (2R,3S)-3-isopropylmalate + NAD(+) = 4-methyl-2-oxopentanoate + CO2 + NADH [RHEA:32271]

Pathway: L-leucine biosynthesis (amino-acid biosynthesis) in Tetradesmus obliquus.
